Organism: Mannheimia pernigra. Proteins placed by automatic annotation (unreviewed entries).

Sub-pathway: orotate from (S)-dihydroorotate (quinone route)
Step 1 of 1: dihydroorotate dehydrogenase (quinone) (EC 1.3.5.2). Genes: pyrD (HV559_09570, A0A7D5HRE0)
  (S)-dihydroorotate + a quinone = orotate + a quinol [RHEA:30187]

Sub-pathway: UMP from orotate
Step 1 of 2: orotate phosphoribosyltransferase (EC 2.4.2.10). Genes: pyrE (HV559_09430, A0A7D5HXS0)
  orotidine 5'-phosphate + diphosphate = orotate + 5-phospho-alpha-D-ribose 1-diphosphate [RHEA:10380]
Step 2 of 2: orotidine-5'-phosphate decarboxylase (EC 4.1.1.23). Genes: pyrF (HV559_06870, A0A7H8UQG0)
  orotidine 5'-phosphate + H(+) = UMP + CO2 [RHEA:11596]

Pathway: UMP biosynthesis via de novo pathway (pyrimidine metabolism) in Mannheimia pernigra.
